Biotin biosynthesis in Thermomonospora umbrina

Class: Cofactor biosynthesis. Proteins placed by automatic annotation (unreviewed entries).

Sub-pathway: 7,8-diaminononanoate from 8-amino-7-oxononanoate (SAM route)
Step 1 of 1: adenosylmethionine--8-amino-7-oxononanoate transaminase (EC 2.6.1.62). Genes: bioA (DFJ69_2717, A0A3D9SMU9)
  (8S)-8-amino-7-oxononanoate + S-adenosyl-L-methionine = S-adenosyl-4-methylsulfanyl-2-oxobutanoate + (7R,8S)-7,8-diammoniononanoate [RHEA:16861]

Sub-pathway: biotin from 7,8-diaminononanoate
Step 1 of 2: dethiobiotin synthase (EC 6.3.3.3). Genes: bioD (DFJ69_4310, A0A3D9SSA0)
  (7R,8S)-7,8-diammoniononanoate + CO2 + ATP = (4R,5S)-dethiobiotin + ADP + phosphate + 3 H(+) [RHEA:15805]
Step 2 of 2: biotin synthase (EC 2.8.1.6). Genes: bioB (DFJ69_4311, A0A3D9SXN2)
  (4R,5S)-dethiobiotin + (sulfur carrier)-SH + 2 reduced [2Fe-2S]-[ferredoxin] + 2 S-adenosyl-L-methionine = (sulfur carrier)-H + biotin + 2 5'-deoxyadenosine + 2 L-methionine + 2 oxidized [2Fe-2S]-[ferredoxin] [RHEA:22060]
